Organism: Melittangium boletus DSM 14713. Proteins placed by automatic annotation (unreviewed entries).

Member: anhydro-N-acetylmuramic acid kinase (EC 2.7.1.170). Genes: anmK (MEBOL_000468, A0A250I768)
  1,6-anhydro-N-acetyl-beta-muramate + ATP + H2O = N-acetyl-D-muramate 6-phosphate + ADP + H(+) [RHEA:24952]
Member: N-acetylmuramic acid 6-phosphate etherase (EC 4.2.1.126). Genes: murQ (MEBOL_000444, A0A286NV86)
  N-acetyl-D-muramate 6-phosphate + H2O = N-acetyl-D-glucosamine 6-phosphate + (R)-lactate [RHEA:26410]

Pathway: peptidoglycan recycling (cell wall biogenesis) in Melittangium boletus DSM 14713.
